Organism: Avicennia marina
Source: MapMan bin assignment (PLAZA 5.0)

Genes assigned to this bin (1):
- MSTRG.5086

MapMan bin: Protein biosynthesis > ribosome biogenesis > rRNA biosynthesis > post-transcriptional rRNA modification > methylation > C/D small nucleolar ribonucleoprotein (snoRNP) rRNA methylation complex > auxiliary assembly component NUFIP
Identifier: 17.1.1.2.1.5.5
Parent bin: Protein biosynthesis > ribosome biogenesis > rRNA biosynthesis > post-transcriptional rRNA modification > methylation > C/D small nucleolar ribonucleoprotein (snoRNP) rRNA methylation complex
